# Amino acid metabolism > biosynthesis > glutamate family > glutamate-derived amino acids > gamma-aminobutyrate (GABA)

Organism: Beta vulgaris
Source: MapMan bin assignment (PLAZA 5.0)

Amino acid metabolism > biosynthesis > glutamate family > glutamate-derived amino acids > gamma-aminobutyrate (GABA) > glutamate decarboxylase (6):
EL10Ac1g01427, EL10Ac6g15386, EL10Ac6g15387, EL10Ac6g15389, EL10Ac8g19479, EL10Ac9g21472

Identifier: 4.1.1.1.3
Parent bin: Amino acid metabolism > biosynthesis > glutamate family > glutamate-derived amino acids
Child terms with annotated genes: Amino acid metabolism > biosynthesis > glutamate family > glutamate-derived amino acids > gamma-aminobutyrate (GABA) > glutamate decarboxylase (6)
